adenine and adenosine salvage II

Organism: Zea mays CML52
Source: MaizeGDB_E2P2_CML52 E2P2 pathway table (computationally predicted pathway/genome database)

Steps:
1. H2O + adenosine => D-ribofuranose + adenine (EC 3.2.2.7; ADENOSINE-NUCLEOSIDASE-RXN)
   enzyme: adenosine nucleosidase, encoded by Zm00019ab337420
2. adenine + 5-phospho-α-D-ribose 1-diphosphate => AMP + diphosphate (EC 2.4.2.7; ADENPRIBOSYLTRAN-RXN)
   enzyme: adenine phosphoribosyltransferase, encoded by Zm00019ab030260, Zm00019ab075660, Zm00019ab128970, Zm00019ab174530, Zm00019ab237500, Zm00019ab297080, Zm00019ab420370

Genes (8): Zm00019ab337420, Zm00019ab030260, Zm00019ab075660, Zm00019ab128970, Zm00019ab174530, Zm00019ab237500, Zm00019ab297080, Zm00019ab420370

Identifier: PWY-6605
Synonyms: adenosine nucleosides salvage II
Pathway class: Adenine and Adenosine Salvage
Linked pathways: adenosine -> adenosine nucleotides degradation II
Evidence in the reference record: experimental

Summary (from the reference record of this pathway):
Adenosine nucleotides can be synthesized de novo. In that route AMP (AMP) is synthesized via inosine-5'-phosphate (IMP) and adenylo-succinate, which is converted to AMP by the action of adenylosuccinate lyase (see adenosine nucleotides de novo biosynthesis). Note that the free base adenine or the ribonucleoside adenosine are not produced via the de novo pathway. Many organisms can also recycle adenosine nucleotides by a combination of degradation and salvage pathways. The degradation pathways are responsible for the conversion of the nucleotides to the nucleoside (adenosine) and free base form (adenine), and further degradation to compounds that can be catabolized to basic building blocks (for example, see adenosine nucleotides degradation II). The pathway described here is found in both prokaryotic and eukaryotic organisms. In it the purine nucleoside is first hydrolyzed to ribose and an adenine base by nucleoside hydrolases. The bases are then converted to the mononucleotide form AMP by adenine-guanine phosphoribosyltransferase, which utilizes 5-phospho-α-D-ribose 1-diphosphate. The pathway has been described in both prokaryotes [PMID 4328693, 11027694] and green plants [PMID 861230, 12010467]. Other routes from adenosine to AMP are described in adenine and adenosine salvage I and adenine and adenosine salvage VI.
